Pyridoxal 5'-phosphate biosynthesis in Arthrobacter wenxiniae

Class: Cofactor biosynthesis. Proteins placed by automatic annotation (unreviewed entries).

Member: pyridoxal 5'-phosphate synthase (glutamine hydrolyzing) (EC 4.3.3.6). Genes: pdxS (G6034_06490, A0A7Y7IGN3)
  aldehydo-D-ribose 5-phosphate + D-glyceraldehyde 3-phosphate + L-glutamine = pyridoxal 5'-phosphate + L-glutamate + phosphate + 3 H2O + H(+) [RHEA:31507]
Member: pyridoxal 5'-phosphate synthase (glutamine hydrolyzing) (EC 4.3.3.6); glutaminase (EC 3.5.1.2). Genes: pdxT (G6034_06510, A0A7Y7IFK4)
  aldehydo-D-ribose 5-phosphate + D-glyceraldehyde 3-phosphate + L-glutamine = pyridoxal 5'-phosphate + L-glutamate + phosphate + 3 H2O + H(+) [RHEA:31507]
  L-glutamine + H2O = L-glutamate + NH4(+) [RHEA:15889]
